Clusters of the STRING functional association network
Organism: Citrus x clementina

De novo CTP biosynthetic process, and Elongation factor TS: V4SB38_9ROSI, V4SQ55_9ROSI, V4ST47_9ROSI, V4SWZ2_9ROSI, EFTS-3
RelA/SpoT, and Exopolyphosphatase activity: V4S6F2_9ROSI, V4U680_9ROSI, V4UEW4_9ROSI, V4UI95_9ROSI, V4UKK2_9ROSI, V4VTC6_9ROSI
Mixed, incl. Sulfur metabolism, and S-methyltransferase activity: V4RGX0_9ROSI, V4RH59_9ROSI, V4RH64_9ROSI, V4RJK9_9ROSI, V4RJM1_9ROSI, V4S344_9ROSI, V4S391_9ROSI, V4S8D6_9ROSI, V4SDS5_9ROSI, V4SER1_9ROSI, V4SF76_9ROSI, V4SF81_9ROSI, V4SF83_9ROSI, V4SKW1_9ROSI, V4SLK6_9ROSI, V4SQH2_9ROSI, V4SST8_9ROSI, V4SWM5_9ROSI, V4SX16_9ROSI, V4SZG0_9ROSI, V4T2N0_9ROSI, V4T4I0_9ROSI, V4T5J7_9ROSI, V4T673_9ROSI, V4T9R2_9ROSI, V4TB57_9ROSI, V4TBP9_9ROSI, V4TNV8_9ROSI, V4TPC1_9ROSI, V4TPI0_9ROSI, V4TPJ4_9ROSI, V4TVU0_9ROSI, V4TXA1_9ROSI, V4TY76_9ROSI, V4TYK4_9ROSI, V4U5K8_9ROSI, V4U9R4_9ROSI, V4UC43_9ROSI, V4UDH4_9ROSI, V4UFN4_9ROSI, V4UJ32_9ROSI, V4UJJ6_9ROSI, V4ULT7_9ROSI, V4UNH0_9ROSI, V4UQL5_9ROSI, V4UQR5_9ROSI, V4URW7_9ROSI, V4UTB4_9ROSI, V4UXD1_9ROSI, V4V370_9ROSI, V4V374_9ROSI, V4V377_9ROSI, V4VQP9_9ROSI, V4VQX8_9ROSI, V4VU32_9ROSI, V4VU37_9ROSI, V4VVG5_9ROSI, V4W1E0_9ROSI, V4W7L1_9ROSI
Sulfur metabolism, and S-methyltransferase activity: V4RH59_9ROSI, V4RH64_9ROSI, V4RJK9_9ROSI, V4RJM1_9ROSI, V4S344_9ROSI, V4S391_9ROSI, V4S8D6_9ROSI, V4SER1_9ROSI, V4SF76_9ROSI, V4SF81_9ROSI, V4SF83_9ROSI, V4SKW1_9ROSI, V4SLK6_9ROSI, V4SQH2_9ROSI, V4SST8_9ROSI, V4SWM5_9ROSI, V4SX16_9ROSI, V4SZG0_9ROSI, V4T2N0_9ROSI, V4T4I0_9ROSI, V4T5J7_9ROSI, V4T9R2_9ROSI, V4TB57_9ROSI, V4TPC1_9ROSI, V4TPJ4_9ROSI, V4TVU0_9ROSI, V4TXA1_9ROSI, V4TY76_9ROSI, V4TYK4_9ROSI, V4U5K8_9ROSI, V4UC43_9ROSI, V4UDH4_9ROSI, V4UFN4_9ROSI, V4UJ32_9ROSI, V4UJJ6_9ROSI, V4ULT7_9ROSI, V4UNH0_9ROSI, V4UQL5_9ROSI, V4UQR5_9ROSI, V4URW7_9ROSI, V4UTB4_9ROSI, V4UXD1_9ROSI, V4V370_9ROSI, V4V374_9ROSI, V4V377_9ROSI, V4VQP9_9ROSI, V4VQX8_9ROSI, V4VU32_9ROSI, V4VU37_9ROSI, V4VVG5_9ROSI, V4W1E0_9ROSI
Sulfur amino acid biosynthetic process, and Adenosylhomocysteinase-like: V4RJK9_9ROSI, V4RJM1_9ROSI, V4S391_9ROSI, V4S8D6_9ROSI, V4SF76_9ROSI, V4SF81_9ROSI, V4SF83_9ROSI, V4SST8_9ROSI, V4SX16_9ROSI, V4SZG0_9ROSI, V4T2N0_9ROSI, V4TB57_9ROSI, V4TVU0_9ROSI, V4UNH0_9ROSI, V4UQR5_9ROSI, V4UTB4_9ROSI, V4UXD1_9ROSI, V4V374_9ROSI, V4V377_9ROSI, V4VQP9_9ROSI, V4VQX8_9ROSI, V4VU32_9ROSI, V4VU37_9ROSI, V4VVG5_9ROSI, V4W1E0_9ROSI
S-methyltransferase activity, and Cysteine formation from homocysteine: V4RJK9_9ROSI, V4RJM1_9ROSI, V4S391_9ROSI, V4SF81_9ROSI, V4SF83_9ROSI, V4SST8_9ROSI, V4SX16_9ROSI, V4SZG0_9ROSI, V4T2N0_9ROSI, V4UNH0_9ROSI, V4UXD1_9ROSI, V4V374_9ROSI, V4VQP9_9ROSI, V4VQX8_9ROSI, V4VU32_9ROSI, V4VU37_9ROSI, V4VVG5_9ROSI, V4W1E0_9ROSI
S-methyltransferase activity, and Transsulfuration: V4RJK9_9ROSI, V4S391_9ROSI, V4SST8_9ROSI, V4SX16_9ROSI, V4SZG0_9ROSI, V4T2N0_9ROSI, V4UNH0_9ROSI, V4UXD1_9ROSI, V4VQP9_9ROSI, V4VU32_9ROSI, V4VU37_9ROSI, V4VVG5_9ROSI, V4W1E0_9ROSI
S-methyltransferase activity, and S-adenosyl-L-homocysteine hydrolase, NAD binding domain: V4RJK9_9ROSI, V4S391_9ROSI, V4SZG0_9ROSI, V4VQP9_9ROSI, V4VU32_9ROSI, V4VU37_9ROSI, V4VVG5_9ROSI
Sulfur metabolism, and MoaB/Mog domain: V4RH59_9ROSI, V4RH64_9ROSI, V4SER1_9ROSI, V4SKW1_9ROSI, V4SLK6_9ROSI, V4SQH2_9ROSI, V4SWM5_9ROSI, V4T4I0_9ROSI, V4T5J7_9ROSI, V4T9R2_9ROSI, V4TPC1_9ROSI, V4TPJ4_9ROSI, V4TXA1_9ROSI, V4TY76_9ROSI, V4TYK4_9ROSI, V4U5K8_9ROSI, V4UDH4_9ROSI, V4UFN4_9ROSI, V4UJ32_9ROSI, V4UJJ6_9ROSI, V4ULT7_9ROSI, V4UQL5_9ROSI, V4URW7_9ROSI, V4V370_9ROSI
Sulfur metabolism, and MoaB/Mog domain: V4RH59_9ROSI, V4RH64_9ROSI, V4SER1_9ROSI, V4SKW1_9ROSI, V4SLK6_9ROSI, V4SWM5_9ROSI, V4T5J7_9ROSI, V4T9R2_9ROSI, V4TPC1_9ROSI, V4TPJ4_9ROSI, V4TY76_9ROSI, V4TYK4_9ROSI, V4U5K8_9ROSI, V4UDH4_9ROSI, V4UFN4_9ROSI, V4UJ32_9ROSI, V4UJJ6_9ROSI, V4ULT7_9ROSI, V4UQL5_9ROSI
Sulfate assimilation, and Phosphoadenosine phosphosulphate reductase: V4RH59_9ROSI, V4RH64_9ROSI, V4SKW1_9ROSI, V4SWM5_9ROSI, V4TPC1_9ROSI, V4TPJ4_9ROSI, V4TY76_9ROSI, V4UFN4_9ROSI, V4UJ32_9ROSI, V4UJJ6_9ROSI, V4ULT7_9ROSI, V4UQL5_9ROSI
Adenylylsulfate kinase activity: V4RH59_9ROSI, V4SKW1_9ROSI, V4TY76_9ROSI, V4UFN4_9ROSI, V4UJ32_9ROSI
Sulfur metabolism: V4SER1_9ROSI, V4SLK6_9ROSI, V4T5J7_9ROSI, V4T9R2_9ROSI, V4TYK4_9ROSI, V4U5K8_9ROSI, V4UDH4_9ROSI
Ferredoxin--NADP reductase, and Ferredoxin [2Fe-2S], plant: V4RGX0_9ROSI, V4SDS5_9ROSI, V4T673_9ROSI, V4TNV8_9ROSI, V4W7L1_9ROSI
Polyamine metabolic process, and Amino acid salvage: V4RGE6_9ROSI, V4RSA9_9ROSI, V4RXI4_9ROSI, V4RZ53_9ROSI, V4RZF3_9ROSI, V4S2C0_9ROSI, V4S6X1_9ROSI, V4S8P0_9ROSI, V4S998_9ROSI, V4SFY3_9ROSI, V4SGM9_9ROSI, V4SGN4_9ROSI, V4SGW2_9ROSI, V4SQ40_9ROSI, V4SQK3_9ROSI, V4SS93_9ROSI, V4SV75_9ROSI, V4SYE8_9ROSI, V4T3I5_9ROSI, V4T7R6_9ROSI, V4TBY9_9ROSI, V4TD18_9ROSI, V4TFE5_9ROSI, V4TFW4_9ROSI, V4THA0_9ROSI, V4TI30_9ROSI, V4TJA9_9ROSI, V4TKB6_9ROSI, V4TL04_9ROSI, V4TWU1_9ROSI, V4TZR0_9ROSI, V4U1H5_9ROSI, V4U1S8_9ROSI, V4U277_9ROSI, V4U4M3_9ROSI, V4U4Y7_9ROSI, V4U8J5_9ROSI, V4U9Z2_9ROSI, V4UHI5_9ROSI, V4UIT4_9ROSI, V4UKD0_9ROSI, V4UKF2_9ROSI, V4ULC2_9ROSI, V4UPQ2_9ROSI, V4V236_9ROSI, V4VAW4_9ROSI, V4VEX4_9ROSI, V4VJX6_9ROSI, V4VXQ1_9ROSI, V4WDU2_9ROSI, V4WJ58_9ROSI
Polyamine metabolic process, and S-adenosylmethionine synthetase: V4RGE6_9ROSI, V4RSA9_9ROSI, V4RXI4_9ROSI, V4RZ53_9ROSI, V4S2C0_9ROSI, V4S998_9ROSI, V4SFY3_9ROSI, V4SGW2_9ROSI, V4SQ40_9ROSI, V4SQK3_9ROSI, V4SS93_9ROSI, V4SV75_9ROSI, V4SYE8_9ROSI, V4T3I5_9ROSI, V4T7R6_9ROSI, V4TBY9_9ROSI, V4TD18_9ROSI, V4TFE5_9ROSI, V4TFW4_9ROSI, V4THA0_9ROSI, V4TI30_9ROSI, V4TJA9_9ROSI, V4TKB6_9ROSI, V4TL04_9ROSI, V4TZR0_9ROSI, V4U1H5_9ROSI, V4U4M3_9ROSI, V4U4Y7_9ROSI, V4U8J5_9ROSI, V4U9Z2_9ROSI, V4UHI5_9ROSI, V4UKD0_9ROSI, V4UKF2_9ROSI, V4UPQ2_9ROSI, V4V236_9ROSI, V4VAW4_9ROSI, V4VEX4_9ROSI, V4VJX6_9ROSI, V4WDU2_9ROSI, V4WJ58_9ROSI
Polyamine metabolic process: V4RSA9_9ROSI, V4RZ53_9ROSI, V4S998_9ROSI, V4SQ40_9ROSI, V4SS93_9ROSI, V4SYE8_9ROSI, V4TFE5_9ROSI, V4TFW4_9ROSI, V4TI30_9ROSI, V4TJA9_9ROSI, V4TL04_9ROSI, V4U1H5_9ROSI, V4U4M3_9ROSI, V4U8J5_9ROSI, V4U9Z2_9ROSI, V4UHI5_9ROSI, V4UKF2_9ROSI, V4UPQ2_9ROSI, V4VAW4_9ROSI, V4VJX6_9ROSI
Polyamine metabolic process: V4RSA9_9ROSI, V4S998_9ROSI, V4SQ40_9ROSI, V4SS93_9ROSI, V4TFW4_9ROSI, V4TI30_9ROSI, V4TJA9_9ROSI, V4TL04_9ROSI, V4U1H5_9ROSI, V4U4M3_9ROSI, V4U8J5_9ROSI, V4U9Z2_9ROSI, V4UHI5_9ROSI, V4UKF2_9ROSI, V4VJX6_9ROSI
Ornithine decarboxylase, and Spermidine synthase activity: V4S998_9ROSI, V4SQ40_9ROSI, V4SS93_9ROSI, V4TJA9_9ROSI, V4U1H5_9ROSI, V4U8J5_9ROSI
Spermine catabolic process, and Polyamine biosynthesis domain, conserved site: V4TFW4_9ROSI, V4TI30_9ROSI, V4U4M3_9ROSI, V4UKF2_9ROSI, V4VJX6_9ROSI
Mixed, incl. S-adenosylmethionine synthetase, and Adenosylmethionine decarboxylase: V4RGE6_9ROSI, V4RXI4_9ROSI, V4S2C0_9ROSI, V4SFY3_9ROSI, V4SGW2_9ROSI, V4SQK3_9ROSI, V4SV75_9ROSI, V4T3I5_9ROSI, V4T7R6_9ROSI, V4TBY9_9ROSI, V4TD18_9ROSI, V4THA0_9ROSI, V4TKB6_9ROSI, V4TZR0_9ROSI, V4U4Y7_9ROSI, V4UKD0_9ROSI, V4V236_9ROSI, V4VEX4_9ROSI, V4WDU2_9ROSI, V4WJ58_9ROSI
Mixed, incl. S-adenosylmethionine synthetase, and Adenosylmethionine decarboxylase: V4RGE6_9ROSI, V4RXI4_9ROSI, V4SFY3_9ROSI, V4SV75_9ROSI, V4TBY9_9ROSI, V4TD18_9ROSI, V4THA0_9ROSI, V4TZR0_9ROSI, V4V236_9ROSI, V4VEX4_9ROSI, V4WJ58_9ROSI
Mixed, incl. Zymogen, and S-adenosylmethionine synthetase: V4RGE6_9ROSI, V4TD18_9ROSI, V4THA0_9ROSI, V4TZR0_9ROSI, V4V236_9ROSI
1-aminocyclopropane-1-carboxylate oxidase activity, and 1-aminocyclopropane-1-carboxylate synthase activity: V4SQK3_9ROSI, V4T7R6_9ROSI, V4TKB6_9ROSI, V4UKD0_9ROSI, V4WDU2_9ROSI
Amino acid salvage, and Membrane-associated kinase regulator 6: V4RZF3_9ROSI, V4S6X1_9ROSI, V4S8P0_9ROSI, V4SGM9_9ROSI, V4SGN4_9ROSI, V4TWU1_9ROSI, V4U1S8_9ROSI, V4U277_9ROSI, V4UIT4_9ROSI, V4ULC2_9ROSI, V4VXQ1_9ROSI
Amino acid salvage: V4RZF3_9ROSI, V4S8P0_9ROSI, V4SGN4_9ROSI, V4TWU1_9ROSI, V4UIT4_9ROSI, V4ULC2_9ROSI
Isoquinoline alkaloid biosynthesis, and Aromatic amino acid family biosynthetic process, prephenate pathway: V4RGU5_9ROSI, V4RGU9_9ROSI, V4RXL0_9ROSI, V4RZ58_9ROSI, V4S266_9ROSI, V4S320_9ROSI, V4S3Y7_9ROSI, V4S5Z8_9ROSI, V4SAS5_9ROSI, V4SBK6_9ROSI, V4SGE0_9ROSI, V4SRN7_9ROSI, V4ST74_9ROSI, V4SUR3_9ROSI, V4SW95_9ROSI, V4SZT4_9ROSI, V4T407_9ROSI, V4TBX6_9ROSI, V4TJ50_9ROSI, V4TJQ5_9ROSI, V4TK47_9ROSI, V4TNU2_9ROSI, V4TPP9_9ROSI, V4TU49_9ROSI, V4TYX2_9ROSI, V4U1R2_9ROSI, V4U3H8_9ROSI, V4U3I2_9ROSI, V4UA55_9ROSI, V4UBV5_9ROSI, V4UDW3_9ROSI, V4UDW9_9ROSI, V4UJN9_9ROSI, V4UJY0_9ROSI, V4UJY6_9ROSI, V4UKV8_9ROSI, V4UMQ5_9ROSI, V4UPF7_9ROSI, V4UPM3_9ROSI, V4URA3_9ROSI, V4USZ9_9ROSI, V4VKD2_9ROSI, V4W3B3_9ROSI, V4W7Q7_9ROSI, V4WI04_9ROSI
Isoquinoline alkaloid biosynthesis, and Aromatic amino acid family biosynthetic process, prephenate pathway: V4RGU5_9ROSI, V4RGU9_9ROSI, V4RZ58_9ROSI, V4S266_9ROSI, V4S320_9ROSI, V4S3Y7_9ROSI, V4S5Z8_9ROSI, V4SAS5_9ROSI, V4SBK6_9ROSI, V4SRN7_9ROSI, V4ST74_9ROSI, V4SW95_9ROSI, V4T407_9ROSI, V4TBX6_9ROSI, V4TJ50_9ROSI, V4TJQ5_9ROSI, V4TK47_9ROSI, V4TNU2_9ROSI, V4TPP9_9ROSI, V4TYX2_9ROSI, V4U1R2_9ROSI, V4U3H8_9ROSI, V4U3I2_9ROSI, V4UBV5_9ROSI, V4UDW3_9ROSI, V4UDW9_9ROSI, V4UJN9_9ROSI, V4UKV8_9ROSI, V4UMQ5_9ROSI, V4UPF7_9ROSI, V4UPM3_9ROSI, V4URA3_9ROSI, V4VKD2_9ROSI, V4W3B3_9ROSI, V4W7Q7_9ROSI, V4WI04_9ROSI
Isoquinoline alkaloid biosynthesis: V4RGU5_9ROSI, V4RGU9_9ROSI, V4RZ58_9ROSI, V4S266_9ROSI, V4S320_9ROSI, V4S5Z8_9ROSI, V4SRN7_9ROSI, V4ST74_9ROSI, V4SW95_9ROSI, V4T407_9ROSI, V4TJ50_9ROSI, V4TJQ5_9ROSI, V4TNU2_9ROSI, V4TPP9_9ROSI, V4TYX2_9ROSI, V4U1R2_9ROSI, V4UJN9_9ROSI, V4UPM3_9ROSI, V4VKD2_9ROSI, V4W7Q7_9ROSI
Copper amine oxidase, N3 domain, and Betalain biosynthesis: V4RZ58_9ROSI, V4S320_9ROSI, V4T407_9ROSI, V4TJ50_9ROSI, V4TNU2_9ROSI, V4TPP9_9ROSI, V4UJN9_9ROSI, V4UPM3_9ROSI, V4VKD2_9ROSI, V4W7Q7_9ROSI
Isoquinoline alkaloid biosynthesis: V4TJ50_9ROSI, V4TPP9_9ROSI, V4UJN9_9ROSI, V4UPM3_9ROSI, V4W7Q7_9ROSI
Acetyltransferase NSI-like, and Betalain biosynthesis: V4S5Z8_9ROSI, V4ST74_9ROSI, V4SW95_9ROSI, V4TJQ5_9ROSI, V4TYX2_9ROSI
Aromatic amino acid family biosynthetic process, prephenate pathway, and L-tyrosine aminotransferase activity: V4S3Y7_9ROSI, V4SAS5_9ROSI, V4SBK6_9ROSI, V4TBX6_9ROSI, V4U3H8_9ROSI, V4U3I2_9ROSI, V4UBV5_9ROSI, V4UDW3_9ROSI, V4UDW9_9ROSI, V4UKV8_9ROSI, V4UMQ5_9ROSI, V4UPF7_9ROSI, V4URA3_9ROSI, V4WI04_9ROSI
Aromatic amino acid family biosynthetic process, prephenate pathway: V4SAS5_9ROSI, V4SBK6_9ROSI, V4TBX6_9ROSI, V4UMQ5_9ROSI, V4UPF7_9ROSI, V4URA3_9ROSI
Tautomerase/MIF superfamily, and Nuclease inhibitor activity: V4SUR3_9ROSI, V4SZT4_9ROSI, V4TU49_9ROSI, V4UA55_9ROSI, V4UJY6_9ROSI, V4USZ9_9ROSI
Mixed, incl. Ribosomal protein S5, N-terminal, conserved site, and Ribosomal protein S8: V4S8Y6_9ROSI, V4SI28_9ROSI, V4U4Y0_9ROSI, V4U9D7_9ROSI, V4UQ21_9ROSI, V4VJ46_9ROSI
Chorismate biosynthetic process, and Polyamine transporter RMV1-like: V4S1P4_9ROSI, V4S7Q6_9ROSI, V4SAA4_9ROSI, V4SDX4_9ROSI, V4SNL6_9ROSI, V4SR30_9ROSI, V4T255_9ROSI, V4T940_9ROSI, V4T9Y8_9ROSI, V4TAU7_9ROSI, V4TCD7_9ROSI, V4TDR9_9ROSI, V4U816_9ROSI, V4U8J1_9ROSI, V4UH70_9ROSI, V4V2K0_9ROSI
Chorismate biosynthetic process: V4S1P4_9ROSI, V4S7Q6_9ROSI, V4SDX4_9ROSI, V4SNL6_9ROSI, V4SR30_9ROSI, V4T255_9ROSI, V4T9Y8_9ROSI, V4TAU7_9ROSI, V4TDR9_9ROSI, V4U8J1_9ROSI, V4UH70_9ROSI
Shikimate kinase activity, and SDH, C-terminal: V4S1P4_9ROSI, V4S7Q6_9ROSI, V4T9Y8_9ROSI, V4TAU7_9ROSI, V4TDR9_9ROSI, V4U8J1_9ROSI
DAHP synthetase, class II, and 3-dehydroquinate synthase domain: V4SDX4_9ROSI, V4SNL6_9ROSI, V4SR30_9ROSI, V4T255_9ROSI, V4UH70_9ROSI
